Coenzyme metabolism > phylloquinone biosynthesis > salvage phytyl-diphosphate biosynthesis > phytyl-phosphate kinase (VTE6)
Ceratophyllum demersum, MapMan bin assignment (PLAZA 5.0)

Identifier: 7.14.1.1
Parent bin: Coenzyme metabolism > phylloquinone biosynthesis > salvage phytyl-diphosphate biosynthesis

Genes assigned to this bin (2):
- CDE06G0498
- CDE02G0824
